Organism: Homo sapiens

Predicted complexes listed under this subunit:
- [this subunit], LRRC1 [hu.MAP]
- [this subunit], LRRC1 [hu.MAP]
- [this subunit], SETD2 [hu.MAP3]
- [this subunit], SETD2 [hu.MAP3]
- [this subunit], DNAAF11 [hu.MAP2]
- [this subunit], DNAAF11 [hu.MAP2]
- [this subunit], LRRC1, VIPAS39 [hu.MAP]
- [this subunit], LRRC1, VIPAS39 [hu.MAP]
- C1orf226, [this subunit], SETD2 [hu.MAP3]
- C1orf226, [this subunit], SETD2 [hu.MAP3]
- C1orf226, [this subunit], NOS1AP [hu.MAP3]
- C1orf226, NOS1AP, [this subunit] [hu.MAP3]
- [this subunit], PHLPP2, DNAAF11 [hu.MAP2, hu.MAP3]
- [this subunit], PHLPP2, DNAAF11 [hu.MAP2, hu.MAP3]
- C1orf226, [this subunit], NOS1AP, NKAPL, NKAP, MYEF2 [hu.MAP3]
- C1orf226, NOS1AP, [this subunit], NKAPL, NKAP, MYEF2 [hu.MAP3]

Subunit: SCRIB